Organism: Brachypodium distachyon
Source: MapMan bin assignment (PLAZA 5.0)

Component NdhS (1):
LOC100844387

Component NdhT (1):
LOC100837315

Component NdhU (1):
LOC100840040

Component NdhV (1):
- LOC100846045 (uncharacterized LOC100846045)

MapMan bin: Photosynthesis > photophosphorylation > chlororespiration > NADH dehydrogenase-like (NDH) complex > electron donor-binding subcomplex E
Identifier: 1.1.8.1.5
Parent bin: Photosynthesis > photophosphorylation > chlororespiration > NADH dehydrogenase-like (NDH) complex
Child terms with annotated genes: Photosynthesis > photophosphorylation > chlororespiration > NADH dehydrogenase-like (NDH) complex > electron donor-binding subcomplex E > component NdhS (1); Photosynthesis > photophosphorylation > chlororespiration > NADH dehydrogenase-like (NDH) complex > electron donor-binding subcomplex E > component NdhT (1); Photosynthesis > photophosphorylation > chlororespiration > NADH dehydrogenase-like (NDH) complex > electron donor-binding subcomplex E > component NdhU (1); Photosynthesis > photophosphorylation > chlororespiration > NADH dehydrogenase-like (NDH) complex > electron donor-binding subcomplex E > component NdhV (1)
